Arginine biosynthesis in Methylomonas methanica MC09

Genome GCF_000214665.1 (Gammaproteobacteria); 11 of 12 orthologous groups present.

- ArgA, N-acetylglutamate synthase (COG1246; EC 2.3.1.1): METME_RS13410 (WP_013819284.1, 155 aa), METME_RS18620 (WP_013820288.1, 438 aa)
- ArgJ, Glutamate N-acetyltransferase (ornithine transacetylase) (COG1364; EC 2.3.1.1;EC 2.3.1.35): METME_RS02320 (WP_274377332.1, 394 aa)
- ArgB, N-acetylglutamate kinase (COG0548; EC 2.7.2.8): METME_RS16675 (WP_013819924.1, 297 aa), METME_RS18620 (WP_013820288.1, 438 aa)
- ArgC, N-acetyl-gamma-glutamylphosphate reductase (COG0002; EC 1.2.1.38): METME_RS03960 (WP_013817499.1, 342 aa)
- ArgD, Acetylornithine aminotransferase (COG4992; EC 2.6.1.11;EC 2.6.1.17): METME_RS12875 (WP_013819183.1, 390 aa), METME_RS17430 (WP_013820068.1, 461 aa)
- ArgE, Acetylornithine deacetylase (COG0624; EC 3.5.1.16): METME_RS16135 (WP_013819815.1, 415 aa), METME_RS16650 (WP_013819919.1, 375 aa)
- CarA, Carbamoylphosphate synthase small subunit (COG0505; EC 6.3.5.5): METME_RS16530 (WP_013819895.1, 377 aa)
- CarB, Carbamoylphosphate synthase large subunit (COG0458; EC 6.3.5.5): METME_RS16525 (WP_013819894.1, 1073 aa)
- ArgF, Ornithine carbamoyltransferase (COG0078; EC 2.1.3.3): METME_RS12880 (WP_013819184.1, 299 aa)
- ArgG, Argininosuccinate synthase (COG0137; EC 6.3.4.5): METME_RS18660 (WP_013820296.1, 402 aa)
- ArgH, Argininosuccinate lyase (COG0165; EC 4.3.2.1): METME_RS18615 (WP_013820287.1, 464 aa)
Not found in this genome: ArgD (COG0160)
